Phenylacetate degradation in Hwanghaeella grinnelliae

Class: Aromatic compound metabolism. Proteins placed by automatic annotation (unreviewed entries).

Member: phenylacetate--CoA ligase (EC 6.2.1.30). Genes: paaF (EOI86_06365, A0A3S2VRN7)
  2-phenylacetate + ATP + CoA = phenylacetyl-CoA + AMP + diphosphate [RHEA:20956]
